Pathway: O-Antigen nucleotide sugar biosynthesis - Aliiphycobium algicola
KEGG pathway aalc00541
Organism: Aliiphycobium algicola (Prokaryotes > Bacteria > Alphaproteobacteria > Aliiphycobium)
Projected from a reference pathway through KEGG orthologs, so not all of it need apply to this organism.
Only part of this genome's gene assignments is listed here.
Class: Metabolism > Glycan biosynthesis and metabolism

## Reactions
N-Acetyl-alpha-D-glucosamine 1-phosphate => UDP-N-acetyl-alpha-D-glucosamine. UTP + N-Acetyl-alpha-D-glucosamine 1-phosphate <=> Diphosphate + UDP-N-acetyl-alpha-D-glucosamine (R00416, EC 2.7.7.23). Catalysed by bifunctional UDP-N-acetylglucosamine pyrophosphorylase / glucosamine-1-phosphate N-acetyltransferase: glmU (U5922_007440).
